EMBL GEMs Lactobacillus equi DSM 15833 JCM 10991, a genome-scale metabolic model of Lactobacillus equi DSM 15833 JCM 10991: subsystems with one or two reactions
The model file names no subsystems; reactions are grouped by the subsystem or pathway that their identifiers have in BiGG, VMH, KEGG or MetaCyc, so a group may be only a fragment of its pathway.

- Acetyl phosphate + H2O => Acetate + H+ + Phosphate in the cytosol. Acylphosphatase (2) (EC 3.6.1.7), encoded by WP_023858884.1.
Subsystem: Pyruvate Met

- DAMP + DATP <=> 2 DADP in the cytosol. Adenylate kinase (d form), encoded by WP_023859583.1.
Subsystem: Nucleotides

- 5-amino-1-(5-phospho-D-ribosyl)imidazole + H2O => 4-Amino-5-hydroxymethyl-2-methylpyrimidine + Glycolaldehyde + 0.5 O2 + Phosphate in the cytosol. 4 amino 5 hydroxymethyl 2 methylpyrimidine synthetase, no gene assigned.
Subsystem: Coenzymes and prosthetic groups

- 5-Amino-1-(5-Phospho-D-ribosyl)imidazole-4-carboxamide + ATP + Formate => ADP + 5-Formamido-1-(5-phospho-D-ribosyl)imidazole-4-carboxamide + Phosphate in the cytosol. AICART2 (EC 6.3.4.23), no gene assigned.
- ATP + IDP => ADP + ITP in the cytosol. Nucleoside diphosphate kinase  ATPIDP (EC 2.7.4.6), encoded by WP_023858648.1.
Subsystem: Purine metabolism

- 5-amino-1-(5-phospho-D-ribosyl)imidazole + ATP + CO2 + H2O => 5-amino-1-(5-phospho-D-ribosyl)imidazole-4-carboxylate + ADP + 2 H+ + Phosphate in the cytosol. Phosphoribosylaminoimidazole carboxylase  ATP dependent, encoded by WP_025020764.1 and WP_025020765.1.
Subsystem: Purine metabolism (De novo)

- 5-amino-1-(5-phospho-D-ribosyl)imidazole + CO2 <=> 5-amino-1-(5-phospho-D-ribosyl)imidazole-4-carboxylate + H+ in the cytosol. Phosphoribosylaminoimidazole carboxylase (EC 4.1.1.21), no gene assigned.
Subsystem: IMP Biosynthesis

- 2-Oxoglutarate + D-Alanine <=> D-Glutamate + Pyruvate in the cytosol. D-alanine transaminase (EC 2.6.1.21), encoded by WP_025020496.1.
Subsystem: Stickland Reaction

- D-Glyceraldehyde + H+ + NADPH => Glycerol + NADP+ in the cytosol. Alcohol dehydrogenase  glycerol  NADP (EC 1.1.1.72), encoded by WP_025020817.1.
Subsystem: Glycerolipid metabolism

- Dihydroxyacetone phosphate => Methylglyoxal + Phosphate in the cytosol. Methylglyoxal synthase (EC 4.2.3.3), encoded by WP_025020880.1 (can also be spontaneous).
- H+ + Methylglyoxal + NADPH => Acetol + NADP+ in the cytosol. Aldose reductase (methylglyoxal) (EC 1.1.1.-), encoded by WP_025020817.1.
Subsystem: Methylglyoxal Metabolism

- L-Arabinose + H+ + NADPH <=> NADP+ + L Arabinitol in the cytosol. Arabinose reductase (EC 1.1.1.2, 1.1.1.21), encoded by WP_025021553.1.
Subsystem: Carbohydrates and related molecules

- Ornithine [cytosol] + L-Arginine [extracellular space] <=> L-Arginine [cytosol] + Ornithine [extracellular space]. Arginine/ornithine antiporter, encoded by WP_025020407.1.
Subsystem: ARG transport

- ATP + CoA + 4 H+ + Benzoate => AMP + Diphosphate + Benzoyl-CoA in the cytosol. Benzoate CoA ligase (EC 6.2.1.25), no gene assigned.
- CoA + 4 H+ + O-Succinylbenzoyl-CoA <=> Succinyl-CoA + Benzoyl-CoA in the cytosol. Benzoylsuccinyl-CoA thiolase, no gene assigned.
Subsystem: Aromatic Compound degradation

- O2 + Catechol => 2-Hydroxymuconate semialdehyde in the cytosol. Catechol 2 3 dioxygenase (EC 1.13.11.2), no gene assigned.
- H2O + 2-Hydroxymuconate semialdehyde => Formate + 2 H+ + 2-Oxopent-4-enoate in the cytosol. 2 hydroxymuconic semi aldehyde (EC 3.7.1.9), encoded by WP_025021527.1.
Subsystem: Aromatic Compounds Degradation, Toluene Pathway

- ATP + CO2 + Ammonium <=> ADP + Carbamoyl phosphate + 2 H+ in the cytosol. Carbamate kinase (EC 2.7.2.2), no gene assigned.
- 3 Menaquinol 8 [cytosol] + 2 H+ [periplasm] + Nitrite [periplasm] => 3 Menaquinone 8 [cytosol] + 2 H2O [periplasm] + Ammonium [periplasm]. Nitrite Reductase (Menaquinole-8, periplasm), no gene assigned.
Subsystem: Nitrogen metabolism

- 2 H+ [cytosol] + 0.5 O2 [cytosol] + Menaquinol 7 [cytosol] => H2O [cytosol] + 2 H+ [extracellular space] + Menaquinone 7 [cytosol]. Menaquinol oxidase  71 protons, no gene assigned.
Subsystem: Membrane bioenergetics

- Farnesyl diphosphate + 7 Isopentenyl diphosphate => 7 Diphosphate + All trans Decaprenyl diphosphate in the cytosol. Decaprenyl synthase (EC 2.5.1.91), no gene assigned.
- Isopentenyl diphosphate + All trans Decaprenyl diphosphate => Diphosphate + Undecaprenyl diphosphate in the cytosol. Undecaprenyl-diphosphate synthase, encoded by WP_025020621.1.
Subsystem: Polyprenyl Metabolism

- D-Fructose 1-phosphate <=> Dihydroxyacetone phosphate + D-Glyceraldehyde in the cytosol. D Fructose 1 phosphate D glyceraldehyde 3 phosphate lyase (EC 4.1.2.13), encoded by WP_023859787.1.
- H+ [extracellular space] + L-Rhamnose [extracellular space] => H+ [cytosol] + L-Rhamnose [cytosol]. L-rhamnose transport via proton symport, no gene assigned.
Subsystem: Fructose and mannose metabolism

- FAD [cytosol] + D-Gluconate [periplasm] <=> FADH2 [cytosol] + 2-Dehydro-D-gluconate [periplasm]. GADktpp (EC 1.1.99.3), no gene assigned.
Subsystem: Glycolysis

- Alpha-D-Galactose 1-phosphate + H+ + UTP <=> Diphosphate + UDPgalactose in the cytosol. Galactose 1 phosphate uridylyltransferase (EC 2.7.7.64), encoded by WP_023858643.1.
Subsystem: Galactose metabolism

- Glycine + H+ + Lipoylprotein => CO2 + S Aminomethyldihydrolipoylprotein in the cytosol. Glycine-cleavage complex (EC 1.4.4.2), no gene assigned.
Subsystem: Glycine, serine and threonine metabolism

- 5,6,7,8-Tetrahydrofolate + S Aminomethyldihydrolipoylprotein => 5,10-Methylenetetrahydrofolate + Ammonium + Dihydrolipolprotein in the cytosol. Glycine cleavage complex (EC 2.1.2.10), no gene assigned.
Subsystem: One carbon pool by folate

- ATP + L-Glutamate + Ammonium => ADP + L-Glutamine + H+ + Phosphate in the cytosol. Glutamine synthetase (EC 6.3.1.2), encoded by WP_023858901.1.
Subsystem: Glutamate metabolism

- 2 Reduced glutathione + Hydrogen peroxide => Oxidized glutathione + 2 H2O in the cytosol. Glutathione peridoxase (EC 1.11.1.9), encoded by WP_025021339.1.
Subsystem: Glutathione metabolism

- Myo-Inositol + NAD+ => H+ + NADH + 2-Inosose in the cytosol. Inositol 2-dehydrogenase (EC 1.1.1.18), encoded by WP_025020715.1.
- CoA + Pyruvate + Ferredoxin (oxidized form 4:2) => Acetyl-CoA + CO2 + H+ + Ferredoxin (reduced form 4:2) in the cytosol. Pyruvate synthase, no gene assigned.
Subsystem: Central Metabolism

- D-Glucose 6-phosphate => 1D-myo-Inositol 1-phosphate in the cytosol. Myo Inositol 1 phosphate synthase (EC 5.5.1.4), no gene assigned.
Subsystem: Inositol phosphate metabolism

- 3 H2O + 3 NADP+ + Methanethiol <=> 4 H+ + Methanesulfonate + 3 NADPH in the cytosol. Metanesulfonate reductase  NADPH2 (EC 1.8.2.2), no gene assigned.
Subsystem: Sulfur metabolism

- H+ + Nicotinate + 5-Phospho-alpha-D-ribose 1-diphosphate => Nicotinate D-ribonucleotide + Diphosphate in the cytosol. NAPRTase (EC 2.4.2.11), encoded by WP_025021078.1.
Subsystem: Nicotinate and nicotinamide metabolism

- ATP + H2O => ADP + H+ + Phosphate in the cytosol. Nucleoside-triphosphatase (ATP) (EC 3.6.4.9), encoded by WP_025020226.1 or WP_025020629.1 or WP_025021060.1.
- ATP + H2O => ADP + H+ + Phosphate in the cytosol. ATP maintenance requirement (EC 3.6.1.15, 3.6.1.3, 3.6.1.5), spontaneous (no gene).
Subsystem: Biomass and maintenance functions

- N2-Acetyl-L-ornithine + L-Glutamate <=> N-Acetyl-L-glutamate + Ornithine in the cytosol. Ornithine transacetylase (EC 2.3.1.35), encoded by WP_025021201.1.
- ATP + CoA + 4-Hydroxyphenylacetate => AMP + Diphosphate + 4 Hydroxyphenylacetyl CoA C29H42N7O18P3S in the cytosol. Phenylacetate-CoA ligase (hydroxyphenylacetate) (EC 6.2.1.-), no gene assigned.
Subsystem: Amino Acid Metabolism

- H+ + Pyruvate + Lipoamide => CO2 + S-Acetyldihydrolipoamide in the cytosol. Pyruvate dehydrogenase (lipoamide) (EC 1.2.4.1), encoded by WP_025021166.1.
- CoA + S-Acetyldihydrolipoamide <=> Acetyl-CoA + Dihydrolipoamide in the cytosol. Pyruvate dehydrogenase (dihydrolipoamide) reversible (EC 2.3.1.12), no gene assigned.
Subsystem: Gluconeogenesis

- NAD+ + Dihydrolipoamide => H+ + NADH + Lipoamide in the cytosol. Pyruvate dehydrogenase (dihydrolipoamide dehydrogenase) reversible (EC 1.8.1.4), encoded by WP_025020814.1 or WP_025021166.1.
Subsystem: TCA cycle

- ATP + Alpha-D-Ribose 5-phosphate <=> AMP + H+ + 5-Phospho-alpha-D-ribose 1-diphosphate in the cytosol. Phosphoribosylpyrophosphate synthetase (EC 2.7.6.1), encoded by WP_025020543.1.
Subsystem: Histidine metabolism

- O2 + Pyridoxine => Hydrogen peroxide + Pyridoxal in the cytosol. Pyridoxine oxidase (EC 1.4.3.5), no gene assigned.
Subsystem: Vitamin B6 metabolism

- H2O + Raffinose => D-Fructose + Melibiose in the cytosol. Raffinose hydrolyzing enzyme (EC 3.2.1.26), encoded by WP_025020919.1 or WP_025021490.1 or WP_051527988.1.
Subsystem: Raffinose Metabolism

- H2O + Raffinose => D-Fructose + Melibiose in the periplasm. Raffinose hydrolase (EC 3.2.1.26), encoded by WP_025020919.1.
Subsystem: Alternate Carbon source

- H+ [extracellular space] + Ribitol [extracellular space] => H+ [cytosol] + Ribitol [cytosol]. Ribitol transport in via proton symporter, no gene assigned.
- NAD+ + Ribitol <=> H+ + NADH + D-Ribulose in the cytosol. Ribitol dehydrogenase (EC 1.1.1.56), encoded by WP_023858918.1.
Subsystem: Pentose and glucuronate interconversions

- D-Fructose 6-phosphate + UDPglucose => H+ + Sucrose 6-phosphate + UDP in the cytosol. Sucrose phosphate synthase (EC 2.4.1.14), no gene assigned.
- H2O + Sucrose 6-phosphate => Phosphate + Sucrose in the cytosol. Sucrose-phosphate phosphatase (EC 3.1.3.24), no gene assigned.
Subsystem: Glycogen and sucrose metabolism

- Glyoxylate + L-Serine <=> Glycine + Hydroxypyruvate in the cytosol. Serine-glyoxilate aminotransferase (EC 2.6.1.45), no gene assigned.
Subsystem: Glyoxylate and dicarboxylate metabolism

- 4 H+ + 3 NADPH + Sulfite => 3 H2O + Hydrogen sulfide + 3 NADP+ in the cytosol. Sulfite reductase  NADPH2 (EC 1.8.1.2), encoded by WP_025020218.1.
Subsystem: Phosphate and sulfur

- DTDP-L-rhamnose + NADP+ <=> DTDP-4-dehydro-6-deoxy-L-mannose + H+ + NADPH in the cytosol. DTDP-4-dehydrorhamnose reductase (EC 1.1.1.133), encoded by WP_025020854.1.
Subsystem: Lipopolysaccharide biosynthesis

- H2O + Thiamin => 4-Amino-5-hydroxymethyl-2-methylpyrimidine + 4-Methyl-5-(2-hydroxyethyl)-thiazole + H+ in the cytosol. Thiaminase (EC 3.5.99.2), no gene assigned.
Subsystem: Thiamine metabolism

- H2O + UDP-N-acetyl-D-glucosamine => N-Acetyl-D-mannosamine + H+ + UDP in the cytosol. UDP-N-acetyl-D-glucosamine 2-epimerase (Hydrolysis) (EC 5.1.3.7), no gene assigned.
Subsystem: Aminosugar metabolism